A KEGG organism pathway
Organism: Nocardioides euryhalodurans (Prokaryotes > Bacteria > Actinomycetota > Nocardioides)
Derived from the reference map by orthology, which does not show that the pathway is active here.

Reaction sequence 1
1) Ammonia => L-Glutamine. ATP + L-Glutamate + Ammonia <=> ADP + Orthophosphate + L-Glutamine (R00253, EC 6.3.1.2). Catalysed by glutamine synthetase: EXE57_01580, glnA (EXE57_03790), EXE57_04100.
2) L-Glutamine => Carbamoyl phosphate. 2 ATP + L-Glutamine + HCO3- + H2O <=> 2 ADP + Orthophosphate + L-Glutamate + Carbamoyl phosphate (R00575, EC 6.3.5.5). Catalysed by carbamoyl-phosphate synthase large subunit: carB (EXE57_02975); carbamoyl-phosphate synthase small subunit: carA (EXE57_02980).
3) Carbamoyl phosphate => L-Citrulline. Carbamoyl phosphate + L-Ornithine <=> Orthophosphate + L-Citrulline (R01398, EC 2.1.3.3). Catalysed by ornithine carbamoyltransferase: argF (EXE57_02715).
4) L-Citrulline => N-(L-Arginino)succinate. ATP + L-Citrulline + L-Aspartate <=> AMP + Diphosphate + N-(L-Arginino)succinate (R01954, EC 6.3.4.5). Catalysed by argininosuccinate synthase: argG (EXE57_02705).
5) N-(L-Arginino)succinate => L-Arginine. N-(L-Arginino)succinate <=> Fumarate + L-Arginine (R01086, EC 4.3.2.1). Catalysed by argininosuccinate lyase: argH (EXE57_02700).
6) L-Arginine => CO2 + Ammonia. L-Arginine + 2 H2O <=> L-Ornithine + CO2 + 2 Ammonia (R13308, EC 3.5.3.27). Catalysed by arginine dihydrolase: EXE57_13000.

Reaction sequence 2
1) L-Glutamate => N-Acetyl-L-glutamate. Acetyl-CoA + L-Glutamate <=> CoA + N-Acetyl-L-glutamate (R00259, EC 2.3.1.1). Catalysed by glutamate N-acetyltransferase / amino-acid N-acetyltransferase: argJ (EXE57_02730); N-acetylglutamate synthase: EXE57_16445.
2) N-Acetyl-L-glutamate => N-Acetyl-L-glutamate 5-phosphate. ATP + N-Acetyl-L-glutamate <=> ADP + N-Acetyl-L-glutamate 5-phosphate (R02649, EC 2.7.2.8). Catalysed by acetylglutamate kinase: argB (EXE57_02725).
3) N-Acetyl-L-glutamate 5-phosphate => N-Acetyl-L-glutamate 5-semialdehyde. N-Acetyl-L-glutamate 5-semialdehyde + Orthophosphate + NADP+ <=> N-Acetyl-L-glutamate 5-phosphate + NADPH + H+ (R03443, EC 1.2.1.38). Catalysed by N-acetyl-gamma-glutamyl-phosphate reductase: EXE57_02735.
4) N-Acetyl-L-glutamate 5-semialdehyde => N-Acetylornithine. N-Acetylornithine + 2-Oxoglutarate <=> N-Acetyl-L-glutamate 5-semialdehyde + L-Glutamate (R02283, EC 2.6.1.11). Catalysed by acetylornithine/N-succinyldiaminopimelate aminotransferase: EXE57_02720.
5) N-Acetylornithine <=> L-Ornithine. N-Acetylornithine + L-Glutamate <=> L-Ornithine + N-Acetyl-L-glutamate (R02282, EC 2.3.1.35). Catalysed by glutamate N-acetyltransferase / amino-acid N-acetyltransferase: argJ.

Further reactions
* L-Glutamate <=> Ammonia. L-Glutamate + NAD+ + H2O <=> 2-Oxoglutarate + Ammonia + NADH + H+ (R00243, EC 1.4.1.2). Catalysed by glutamate dehydrogenase: EXE57_16675.
* Ammonia <=> Carbamoyl phosphate. ATP + Ammonia + HCO3- <=> ADP + Carbamoyl phosphate + H2O (R00150, EC 2.7.2.2). Catalysed by carbamate kinase: EXE57_06145.
* L-Arginine <=> L-Citrulline. L-Arginine + H2O <=> L-Citrulline + Ammonia (R00552, EC 3.5.3.6). Catalysed by arginine deiminase: EXE57_02240, EXE57_11185.
* L-Arginine <=> L-Citrulline. 2 L-Arginine + 3 Reduced flavodoxin + 4 Oxygen <=> 2 L-Citrulline + 2 Nitric oxide + 3 Oxidized flavodoxin + 4 H2O (R11711, EC 1.14.14.47). Catalysed by nitric-oxide synthase, bacterial: EXE57_18045.
* L-Glutamine => Ammonia. L-Glutamine + H2O <=> L-Glutamate + Ammonia (R00256, EC 3.5.1.2, 6.3.5.5). Catalysed by carbamoyl-phosphate synthase large subunit: carB; carbamoyl-phosphate synthase small subunit: carA; phosphoribosylformylglycinamidine synthase subunit PurQ / glutaminase: purQ (EXE57_14010).
* 2-Oxoglutarate => L-Glutamate. L-Alanine + 2-Oxoglutarate <=> Pyruvate + L-Glutamate (R00258, EC 2.6.1.2). Catalysed by alanine-synthesizing transaminase: EXE57_11950.

The pathway described above: Arginine biosynthesis - Nocardioides euryhalodurans
KEGG pathway noy00220
Class: Metabolism > Amino acid metabolism

Modules complete in this genome
* Ornithine biosynthesis, glutamate => ornithine (M00028)
* Arginine biosynthesis, ornithine => arginine (M00844)
* Ornithine-ammonia cycle (M00978)
